Organism: Capsella grandiflora. PlantSEED functional roles with their genes and reactions; genes were assigned by protein similarity to curated Arabidopsis enzymes.

Methionine gamma-lyase (EC 4.4.1.11)
  genes: Cagra.4686s0016.1
  H2O + L-Methionine <=> NH3 + 2-Oxobutyrate + MTTL
Acetolactate synthase large subunit (EC 2.2.1.6)
  genes: Cagra.0134s0005.1
  2 Pyruvate + H+ => CO2 + (S)-2-Acetolactate
  Pyruvate + H+ + 2-Oxobutyrate => CO2 + 2-Aceto-2-hydroxybutanoate
Acetolactate synthase small subunit (EC 2.2.1.6)
  genes: Cagra.1626s0025.1, Cagra.6845s0074.1
  2 Pyruvate + H+ => CO2 + (S)-2-Acetolactate
  Pyruvate + H+ + 2-Oxobutyrate => CO2 + 2-Aceto-2-hydroxybutanoate
Ketol-acid reductoisomerase (EC 1.1.1.86)
  genes: Cagra.0686s0072.1
  NADPH + H+ + 2-Aceto-2-hydroxybutanoate <=> NADP + 2,3-Dihydroxy-3-methylvalerate
  NADP + DIOH-ISOVALERATE <=> NADPH + H+ + (S)-2-Acetolactate
Dihydroxy-acid dehydratase (EC 4.2.1.9)
  genes: Cagra.0026s0003.1
  DIOH-ISOVALERATE => H2O + 3-Methyl-2-oxobutanoate
  2,3-Dihydroxy-3-methylvalerate => H2O + 3MOP
Branched-chain alpha-keto acid dehydrogenase, E1 component, alpha subunit (EC 1.2.4.4)
  genes: Cagra.1365s0103.1, Cagra.1632s0032.1
  NAD + CoA + 4MOP <=> NADH + CO2 + Isovaleryl-CoA
  NAD + CoA + 3MOP <=> NADH + CO2 + 2-Methylbutyryl-CoA
  NAD + CoA + 3-Methyl-2-oxobutanoate <=> NADH + CO2 + Isobutyryl-CoA
Branched-chain alpha-keto acid dehydrogenase, E1 component, beta subunit (EC 1.2.4.4)
  genes: Cagra.0001s0029.1
  NAD + CoA + 4MOP <=> NADH + CO2 + Isovaleryl-CoA
  NAD + CoA + 3MOP <=> NADH + CO2 + 2-Methylbutyryl-CoA
  NAD + CoA + 3-Methyl-2-oxobutanoate <=> NADH + CO2 + Isobutyryl-CoA
Dihydrolipoamide acyltransferase component of branched-chain alpha-keto acid dehydrogenase complex (EC 2.3.1.168)
  genes: Cagra.0133s0034.1
  NAD + CoA + 4MOP <=> NADH + CO2 + Isovaleryl-CoA
  NAD + CoA + 3MOP <=> NADH + CO2 + 2-Methylbutyryl-CoA
  NAD + CoA + 3-Methyl-2-oxobutanoate <=> NADH + CO2 + Isobutyryl-CoA
Dihydrolipoamide dehydrogenase of branched-chain alpha-keto acid dehydrogenase (EC 1.8.1.4)
  genes: Cagra.10348s0003.1, Cagra.4396s0030.1
  NAD + CoA + 4MOP <=> NADH + CO2 + Isovaleryl-CoA
  NAD + CoA + 3MOP <=> NADH + CO2 + 2-Methylbutyryl-CoA
  NAD + CoA + 3-Methyl-2-oxobutanoate <=> NADH + CO2 + Isobutyryl-CoA
Threonine dehydratase biosynthetic (EC 4.3.1.19)
  genes: Cagra.4686s0016.1
  L-Threonine => NH3 + 2-Oxobutyrate
Branched-chain amino acid aminotransferase (EC 2.6.1.42)
  genes: Cagra.1838s0013.1, Cagra.0860s0028.1, Cagra.4395s0197.1, Cagra.0860s0027.1, Cagra.4395s0195.1
  2-Oxoglutarate + L-Valine <=> L-Glutamate + 3-Methyl-2-oxobutanoate
  2-Oxoglutarate + L-Isoleucine <=> L-Glutamate + 3MOP
  2-Oxoglutarate + L-Leucine <=> L-Glutamate + 4MOP
2-isopropylmalate synthase (EC 2.3.3.13)
  genes: Cagra.0876s0039.1, Cagra.0096s0011.1, Cagra.3954s0037.1, Cagra.3954s0036.1, Cagra.0909s0030.1
  CoA + H+ + 2-Isopropylmalate <=> H2O + Acetyl-CoA + 3-Methyl-2-oxobutanoate
3-isopropylmalate dehydratase large subunit (EC 4.2.1.33)
  genes: Cagra.5804s0002.1
  3-Isopropylmalate <=> H2O + 2-Isopropylmaleate
  2-Isopropylmalate <=> H2O + 2-Isopropylmaleate
3-isopropylmalate dehydratase small subunit (EC 4.2.1.33)
  genes: Cagra.0202s0002.1, Cagra.0216s0007.1, Cagra.1418s0009.1, Cagra.0202s0001.1
  3-Isopropylmalate <=> H2O + 2-Isopropylmaleate
  2-Isopropylmalate <=> H2O + 2-Isopropylmaleate
3-isopropylmalate dehydrogenase (EC 1.1.1.85)
  genes: Cagra.3166s0027.1, Cagra.1725s0086.1, Cagra.1725s0085.1
  NAD + 3-Isopropylmalate <=> NADH + H+ + 2-isopropyl-3-oxosuccinate

PlantSEED subsystem: Branched-chain amino acid metabolism.
Class: Amino acids
MetaCyc pathways covered: L-isoleucine biosynthesis I (from threonine); L-leucine biosynthesis; L-valine biosynthesis